Organism: Dioscorea dumetorum
Source: MapMan bin assignment (PLAZA 5.0)

O-galactosyltransferase (8):
DDU693G0658 DDU693G0590 DDU565G0096 DDU082G0008 DDU509G0127 DDU221G0007 DDU436G0013 DDU272G0575

Subgroup 2 (3):
DDU314G0482, DDU430G0162, DDU321G0008

MapMan bin: Cell wall organisation > cell wall proteins > hydroxyproline-rich glycoprotein activities > arabinogalactan-protein activities > arabinogalactan protein glycosylation
Identifier: 21.4.1.1.5
Parent bin: Cell wall organisation > cell wall proteins > hydroxyproline-rich glycoprotein activities > arabinogalactan-protein activities
Child terms with annotated genes: Cell wall organisation > cell wall proteins > hydroxyproline-rich glycoprotein activities > arabinogalactan-protein activities > arabinogalactan protein glycosylation > hydroxyproline O-galactosyltransferase (GALT) (8); Cell wall organisation > cell wall proteins > hydroxyproline-rich glycoprotein activities > arabinogalactan-protein activities > arabinogalactan protein glycosylation > hydroxyproline-O-galactosyltransferase (HPGT) (3)
